Organism: Medicago truncatula
Source: MapMan bin assignment (PLAZA 5.0)

Genes assigned to this bin (1):
- Medtr1g050492

MapMan bin: RNA processing > RNA 3'-end processing > mRNA polyadenylation > Cleavage and Polyadenylation Specificity Factor (CPSF) complex > component CPSF100/Ydh1
Identifier: 16.3.1.2.2
Parent bin: RNA processing > RNA 3'-end processing > mRNA polyadenylation > Cleavage and Polyadenylation Specificity Factor (CPSF) complex
